A KEGG organism pathway
Organism: Podospora pseudoanserina (Eukaryotes > Fungi > Ascomycetes > Sordariomycetes)
Projected from a reference pathway through KEGG orthologs, so not all of it need apply to this organism.

## Reactions
O-1-Alk-1-enyl-2-acyl-sn-glycero-3-phosphoethanolamine => 1-(1-Alkenyl)-sn-glycero-3-phosphoethanolamine. O-1-Alk-1-enyl-2-acyl-sn-glycero-3-phosphoethanolamine + H2O <=> 1-(1-Alkenyl)-sn-glycero-3-phosphoethanolamine + Carboxylate (R07379, EC 3.1.1.4). Catalysed by TAG lipase / steryl ester hydrolase / phospholipase A2 / LPA acyltransferase: TGL5 (QC764_504780); cytosolic phospholipase A2: QC764_304760.
O-1-Alk-1-enyl-2-acyl-sn-glycero-3-phosphoethanolamine <=> 1-Alkenyl-2-acylglycerol. O-1-Alk-1-enyl-2-acyl-sn-glycero-3-phosphoethanolamine + CMP <=> 1-Alkenyl-2-acylglycerol + CDP-ethanolamine (R07384, EC 2.7.8.1). Catalysed by ethanolaminephosphotransferase: QC764_102100, EPT1 (QC764_120340).
O-1-Alk-1-enyl-2-acyl-sn-glycero-3-phosphoethanolamine => 2-Acyl-1-(1-alkenyl)-sn-glycero-3-phosphate. O-1-Alk-1-enyl-2-acyl-sn-glycero-3-phosphoethanolamine + H2O <=> 2-Acyl-1-(1-alkenyl)-sn-glycero-3-phosphate + Ethanolamine (R07385, EC 3.1.4.4). Catalysed by phospholipase D1/2: QC764_122750, QC764_301360, SPO14 (QC764_402860).
2-Acetyl-1-alkyl-sn-glycero-3-phosphocholine => 1-Organyl-2-lyso-sn-glycero-3-phosphocholine. 2-Acetyl-1-alkyl-sn-glycero-3-phosphocholine + H2O <=> 1-Organyl-2-lyso-sn-glycero-3-phosphocholine + Acetate (R04452, EC 3.1.1.47). Catalysed by platelet-activating factor acetylhydrolase: QC764_106890, QC764_208850, QC764_512800; platelet-activating factor acetylhydrolase IB subunit alpha: LIS1_1 (QC764_210070), LIS1_2 (QC764_501030).
1-Organyl-2-lyso-sn-glycero-3-phosphocholine => 2-Acetyl-1-alkyl-sn-glycero-3-phosphocholine. Acetyl-CoA + 1-Organyl-2-lyso-sn-glycero-3-phosphocholine <=> CoA + 2-Acetyl-1-alkyl-sn-glycero-3-phosphocholine (R03437, EC 2.3.1.67). Catalysed by lysophospholipid acyltransferase: ale1 (QC764_702310).
1-Radyl-2-acyl-sn-glycero-3-phosphocholine => 1-Organyl-2-lyso-sn-glycero-3-phosphocholine. 1-Radyl-2-acyl-sn-glycero-3-phosphocholine + H2O <=> 1-Organyl-2-lyso-sn-glycero-3-phosphocholine + Carboxylate (R07387, EC 3.1.1.4). Catalysed by TAG lipase / steryl ester hydrolase / phospholipase A2 / LPA acyltransferase: TGL5; cytosolic phospholipase A2: QC764_304760.
1-Alkyl-2-acylglycerol => 1-Alkyl-2-acylglycerophosphoethanolamine. CDP-ethanolamine + 1-Alkyl-2-acylglycerol <=> CMP + 1-Alkyl-2-acylglycerophosphoethanolamine (R06364, EC 2.7.8.1). Catalysed by ethanolaminephosphotransferase: QC764_102100, EPT1.
O-Alkylglycerone phosphate => 1-Alkyl-sn-glycero-3-phosphate. 1-Alkyl-sn-glycero-3-phosphate + NADP+ <=> O-Alkylglycerone phosphate + NADPH + H+ (R04360, EC 1.1.1.101). Catalysed by 1-acylglycerone phosphate reductase: AYR1 (QC764_0098170).

This pathway is Ether lipid metabolism - Podospora pseudoanserina.
KEGG pathway ppsa00565
Class: Metabolism > Lipid metabolism
